# Protein processing in endoplasmic reticulum - Lagenorhynchus albirostris (white-beaked dolphin)
KEGG pathway lalb04141
Organism: Lagenorhynchus albirostris (white-beaked dolphin) (Eukaryotes > Animals > Mammals > Artiodactyla)
Genes are placed on KEGG's reference pathway by orthology. The organism may not use every step.
Class: Genetic Information Processing > Folding, sorting and degradation

The endoplasmic reticulum (ER) is a subcellular organelle where proteins are folded with the help of lumenal chaperones. Newly synthesized peptides enter the ER via the sec61 pore and are glycosylated. Correctly folded proteins are packaged into transport vesicles that shuttle them to the Golgi complex. Misfolded proteins are retained within the ER lumen in complex with molecular chaperones. Proteins that are terminally misfolded bind to BiP and are directed toward degradation through the proteasome in a process called ER-associated degradation (ERAD). Accumulation of misfolded proteins in the ER causes ER stress and activates a signaling pathway called the unfolded protein response (UPR). In certain severe situations, however, the protective mechanisms activated by the UPR are not sufficient to restore normal ER function and cells die by apoptosis.

Interactions and regulation (reference wiring, genes placed by orthology)
- SEC13/SEC31B/SEC31A binds SEC23B group (SEC23B, SEC23A, SEC24C, SEC24A, SEC24B, SEC24D) and SAR1A/SAR1B.
- PREB activates SAR1A/SAR1B.
- ERO1A/ERO1B activates P4HB group (P4HB, PDIA4, PDIA6, ERP29, TXNDC5).
- BCAP31 binds the complex of SSR1/SSR2/SSR4 + SEC61A2 group (SEC61A2, SEC61A1, SEC61B, SEC61G, 132505768 [SEC61G]).
- SVIP inhibits UBXN4 group (UBXN4, UBXN1, UBXN2A, UBXN6, UBXN8, NSFL1C, 132524145 [UBXN2A]) and NPLOC4.
- SVIP binds VCP.
- UBXN4 group binds VCP.
- NPLOC4 binds VCP and UFD1.
- EIF2AK3 phosphorylates EIF2S1.
- EIF2AK3 activates NFE2L2/132524792 [NFE2L2].
- EIF2S1 activates ATF4.
- ATF4 activates DDIT3 and PPP1R15A.
- PPP1R15A inhibits EIF2S1 by dephosphorylation.
- DDIT3 inhibits BCL2.
- NFE2L2/132524792 [NFE2L2] activates DDIT3.
- WFS1 inhibits ATF6/ATF6B.
- ATF6/ATF6B activates DDIT3.
- ERN1 activates TRAF2 and XBP1.
- TRAF2 activates MAP3K5.
- MAP3K5 activates MAP2K7.
- MAP2K7 activates MAPK8/MAPK9/MAPK10.
- XBP1 activates DDIT3.
- BCL2 inhibits BAX/BAK1.
- BAX/BAK1 activates CAPN1/CAPN2.
- CAPN1/CAPN2 activates 132526535 [CASP12].

Genes
- MOGS (132531620): mannosyl-oligosaccharide glucosidase [K01228; EC 3.2.1.106]
- MAN1A2 (132514467): mannosyl-oligosaccharide alpha-1,2-mannosidase [K01230; EC 3.2.1.113]
- MAN1C1 (132515093): mannosyl-oligosaccharide alpha-1,2-mannosidase [K01230; EC 3.2.1.113]
- MAN1A1 (132530703): mannosyl-oligosaccharide alpha-1,2-mannosidase [K01230; EC 3.2.1.113]
- CAPN1 (132525652): calpain-1 [K01367; EC 3.4.22.52]
- BAX (132509974): apoptosis regulator BAX [K02159]
- BCL2 (132532330): (RefSeq) apoptosis regulator Bcl-2 isoform X1 [K02161]
- TRAF2 (132523161): TNF receptor-associated factor 2 [K03173; EC 2.3.2.27]
- EIF2S1 (132515048): translation initiation factor 2 subunit 1 [K03237]
- 132508028: LOW QUALITY PROTEIN: heat shock cognate 71 kDa protein-like [K03283]
- HSPA6 (132511370): (RefSeq) LOW QUALITY PROTEIN: heat shock 70 kDa protein 6 [K03283]
- 132521738: LOW QUALITY PROTEIN: heat shock cognate 71 kDa protein-like [K03283]
- 132524651: LOW QUALITY PROTEIN: heat shock cognate 71 kDa protein-like [K03283]
- HSPA8 (132526393): (RefSeq) heat shock cognate 71 kDa protein [K03283]
- 132527469: heat shock 70 kDa protein 1B [K03283]
- 132527470: heat shock 70 kDa protein 1B [K03283]
- 132527472: heat shock 70 kDa protein 1-like [K03283]
- 132524308: cullin 1 [K03347]
- CUL1 (132524488): cullin 1 [K03347]
- CAPN2 (132507824): calpain-2 [K03853; EC 3.4.22.53]
- RBX1 (132528701): E3 ubiquitin-protein ligase RBX1 [K03868; EC 2.3.2.32]
- 132529924: E3 ubiquitin-protein ligase RBX1 [K03868; EC 2.3.2.32]
- 132518170: LOW QUALITY PROTEIN: heat shock protein HSP 90-beta-like [K04079]
- 132523792: heat shock protein HSP 90-beta-like [K04079]
- HSP90AA1 (132525598): (RefSeq) heat shock protein HSP 90-alpha [K04079]
- HSP90AB1 (132527381): (RefSeq) heat shock protein HSP 90-beta [K04079]
- ATF4 (132529576): cyclic AMP-dependent transcription factor ATF-4 [K04374]
- MAP3K5 (132530573): mitogen-activated protein kinase kinase kinase 5 [K04426; EC 2.7.11.25]
- MAP2K7 (132517682): mitogen-activated protein kinase kinase 7 [K04431; EC 2.7.12.2]
- MAPK8 (132507378): mitogen-activated protein kinase 8/9/10 (c-Jun N-terminal kinase) [K04440; EC 2.7.11.24]
- MAPK9 (132517357): mitogen-activated protein kinase 8/9/10 (c-Jun N-terminal kinase) [K04440; EC 2.7.11.24]
- MAPK10 (132519247): mitogen-activated protein kinase 8/9/10 (c-Jun N-terminal kinase) [K04440; EC 2.7.11.24]
- DDIT3 (132529385): DNA damage-inducible transcript 3 [K04452]
- UBQLN4 (132512575): ubiquilin [K04523]
- UBQLN2 (132512917): ubiquilin [K04523]
- UBQLN1 (132523746): ubiquilin [K04523]
- UBQLN3 (132526067): ubiquilin [K04523]
- UBE2J2 (132515350): ubiquitin-conjugating enzyme E2 J2 [K04554; EC 2.3.2.23]
- UBE2G2 (132521386): ubiquitin-conjugating enzyme E2 G2 [K04555; EC 2.3.2.23]
- 132530597: parkin [K04556; EC 2.3.2.31]
- SSR4 (132513915): translocon-associated protein subunit delta [K04571]
- 132526535: caspase 12 [K04741; EC 3.4.22.-]
- GANAB (132525728): mannosyl-oligosaccharide alpha-1,3-glucosidase [K05546; EC 3.2.1.207]
- NFE2L2 (132522276): nuclear factor erythroid 2-related factor 2 [K05638]
- 132524792: nuclear factor erythroid 2-related factor 2 [K05638]
- UBE2D1 (132507028): ubiquitin-conjugating enzyme E2 D [K06689; EC 2.3.2.23]
- 132513264: ubiquitin-conjugating enzyme E2 D [K06689; EC 2.3.2.23]
- 132513982: ubiquitin-conjugating enzyme E2 D [K06689; EC 2.3.2.23]
- UBE2D2 (132517112): ubiquitin-conjugating enzyme E2 D [K06689; EC 2.3.2.23]
- UBE2D3 (132519673): ubiquitin-conjugating enzyme E2 D [K06689; EC 2.3.2.23]
- 132524899: ubiquitin-conjugating enzyme E2 D [K06689; EC 2.3.2.23]
- STT3A (132526416): dolichyl-diphosphooligosaccharide---protein glycosyltransferase [K07151; EC 2.4.99.18]
- STT3B (132527186): dolichyl-diphosphooligosaccharide---protein glycosyltransferase [K07151; EC 2.4.99.18]
- 132505768: protein transport protein Sec61 subunit gamma-like [K07342]
- SEC61G (132524398): protein transport protein Sec61 subunit gamma [K07342]
- 132513525: S2P endopeptidase [K07765; EC 3.4.24.85]
- SAR1A (132507016): GTP-binding protein SAR1 [K07953; EC 3.6.5.-]
- SAR1B (132517069): GTP-binding protein SAR1 [K07953; EC 3.6.5.-]
- CANX (132517367): calnexin [K08054]
- PDIA3 (132520303): protein disulfide-isomerase A3 [K08056; EC 5.3.4.1]
- CALR (132517558): calreticulin [K08057]
- MBTPS1 (132509275): membrane-bound transcription factor site-1 protease [K08653; EC 3.4.21.112]
- ERN1 (132510918): serine/threonine-protein kinase/endoribonuclease IRE1 [K08852; EC 2.7.11.1, 3.1.26.-]
- EIF2AK3 (132531037): eukaryotic translation initiation factor 2-alpha kinase 3 [K08860; EC 2.7.11.1]
- XBP1 (132532158): X box-binding protein 1 [K09027]
- ATF6B (132527454): cyclic AMP-dependent transcription factor ATF-6 beta [K09049]
- ATF6 (132511338): cyclic AMP-dependent transcription factor ATF-6 alpha [K09054]
- SEC61B (132523489): protein transport protein SEC61 subunit beta [K09481]
- HSPH1 (132508517): heat shock protein 110kDa [K09485]
- HSPA4L (132520025): heat shock protein 110kDa [K09485]
- HYOU1 (132526367): hypoxia up-regulated 1 [K09486]
- 132504395: heat shock protein 90kDa beta [K09487]
- HSP90B1 (132528637): heat shock protein 90kDa beta [K09487]
- HSPA5 (132523361): endoplasmic reticulum chaperone BiP [K09490; EC 5.6.1.10]
- DNAJA1 (132523712): DnaJ homolog subfamily A member 1 [K09502]
- 132528229: DnaJ homolog subfamily A member 1 [K09502]
- DNAJA2 (132509390): DnaJ homolog subfamily A member 2 [K09503]
- DNAJB1 (132517593): DnaJ homolog subfamily B member 1 [K09507]
- DNAJB2 (132522079): DnaJ homolog subfamily B member 2 [K09508]
- DNAJB11 (132521067): DnaJ homolog subfamily B member 11 [K09517]
- DNAJB12 (132507412): DnaJ homolog subfamily B member 12 [K09518]
- DNAJC1 (132526892): DnaJ homolog subfamily C member 1 [K09521]
- DNAJC3 (132508587): DnaJ homolog subfamily C member 3 [K09523]
- DNAJC5 (132505110): DnaJ homolog subfamily C member 5 [K09525]
- DNAJC5B (132507914): DnaJ homolog subfamily C member 5 [K09525]
- DNAJC5G (132531290): DnaJ homolog subfamily C member 5 [K09525]
- DNAJC10 (132522250): DnaJ homolog subfamily C member 10 [K09530; EC 1.8.4.-]
- SEC63 (132530424): translocation protein SEC63 [K09540]
- CRYAA (132520742): crystallin, alpha A [K09541]
- CRYAB (132526300): crystallin, alpha B [K09542]
- BAG1 (132523717): BCL2-associated athanogene 1 [K09555]
- BAG2 (132527201): BCL2-associated athanogene 2 [K09556]
- STUB1 (132505143): STIP1 homology and U-box containing protein 1 [K09561; EC 2.3.2.27]
- HSPBP1 (132509803): hsp70-interacting protein [K09562]
- P4HB (132511755): protein disulfide-isomerase A1 [K09580; EC 5.3.4.1]
- PDIA4 (132524485): protein disulfide-isomerase A4 [K09582; EC 5.3.4.1]
- PDIA6 (132531208): protein disulfide-isomerase A6 [K09584; EC 5.3.4.1]
- ERP29 (132532088): endoplasmic reticulum protein 29 [K09586]
- LMAN1 (132504046): lectin, mannose-binding 1 [K10080]
- LMAN1L (132528613): lectin, mannose-binding 1-like [K10081]
- LMAN2 (132517328): lectin, mannose-binding 2 [K10082]
- EDEM1 (132526828): ER degradation enhancer, mannosidase alpha-like 1 [K10084]
- EDEM2 (132505389): ER degradation enhancer, mannosidase alpha-like 2 [K10085]
- EDEM3 (132510045): ER degradation enhancer, mannosidase alpha-like 3 [K10086]
- OS9 (132529372): protein OS-9 [K10088]
- FBXO2 (132516376): F-box protein 2 [K10099]
- FBXO6 (132515232): F-box protein 6 [K10100]
- UBE2G1 (132511489): ubiquitin-conjugating enzyme E2 G1 [K10575; EC 2.3.2.23]
- 132520327: ubiquitin-conjugating enzyme E2 G1 [K10575; EC 2.3.2.23]
- UBE2J1 (132530237): ubiquitin-conjugating enzyme E2 J1 [K10578; EC 2.3.2.23]
- UBE4B (132515249): ubiquitin conjugation factor E4 B [K10597; EC 2.3.2.27]
- SYVN1 (132525653): E3 ubiquitin-protein ligase synoviolin [K10601; EC 2.3.2.27]
- AMFR (132510010): E3 ubiquitin-protein ligase AMFR [K10636; EC 2.3.2.36]
- MARCHF6 (132518810): E3 ubiquitin-protein ligase MARCH6 [K10661; EC 2.3.2.27]
- RNF5 (132527452): E3 ubiquitin-protein ligase RNF5/185 [K10666; EC 2.3.2.27]
- RAD23A (132517559): UV excision repair protein RAD23 [K10839]
- RAD23B (132523461): UV excision repair protein RAD23 [K10839]
- ERO1A (132516175): ERO1-like protein alpha [K10950; EC 1.8.4.-]
- SEC61A2 (132526226): protein transport protein SEC61 subunit alpha [K10956]
- SEC61A1 (132526725): protein transport protein SEC61 subunit alpha [K10956]
- ERO1B (132507192): ERO1-like protein beta [K10976; EC 1.8.4.-]
- DERL1 (132508299): Derlin-1 [K11519]
- UGGT2 (132508527): UDP-glucose:glycoprotein glucosyltransferase [K11718; EC 2.4.1.-]
- UGGT1 (132522440): UDP-glucose:glycoprotein glucosyltransferase [K11718; EC 2.4.1.-]
- ATXN3 (132530772): ataxin-3 [K11863; EC 3.4.22.-]
- SEC62 (132520989): translocation protein SEC62 [K12275]
- RPN1 (132526732): dolichyl-diphosphooligosaccharide---protein glycosyltransferase subunit 1 (ribophorin I) [K12666]
- RPN2 (132504934): dolichyl-diphosphooligosaccharide---protein glycosyltransferase subunit 2 (ribophorin II) [K12667]
- DAD1 (132518121): dolichyl-diphosphooligosaccharide---protein glycosyltransferase subunit DAD1/OST2 [K12668]
- DDOST (132515153): dolichyl-diphosphooligosaccharide---protein glycosyltransferase subunit DDOST/WBP1 [K12670]
- SSR1 (132527737): translocon-associated protein subunit alpha [K13249]
- SSR2 (132512611): translocon-associated protein subunit beta [K13250]
- VCP (132523560): transitional endoplasmic reticulum ATPase [K13525]
- YOD1 (132509327): ubiquitin thioesterase OTU1 [K13719; EC 3.1.2.-]
- TXNDC5 (132527730): thioredoxin domain-containing protein 5 [K13984; EC 5.3.4.1]
- DERL3 (132504194): Derlin-2/3 [K13989]
- DERL2 (132511175): Derlin-2/3 [K13989]
- CKAP4 (132529051): cytoskeleton-associated protein 4 [K13999]
- RRBP1 (132505995): ribosome-binding protein 1 [K14000]
- SIL1 (132517100): nucleotide exchange factor SIL1 [K14001]
- PREB (132531450): prolactin regulatory element-binding protein [K14003]
- SEC13 (132526796): protein transport protein SEC13 [K14004]
- SEC31B (132506940): protein transport protein SEC31 [K14005]
- SEC31A (132519746): protein transport protein SEC31 [K14005]
- SEC23B (132504732): protein transport protein SEC23 [K14006]
- SEC23A (132516939): protein transport protein SEC23 [K14006]
- SEC24C (132507204): protein transport protein SEC24 [K14007]
- SEC24A (132517068): protein transport protein SEC24 [K14007]
- SEC24B (132519978): protein transport protein SEC24 [K14007]
- SEC24D (132520000): protein transport protein SEC24 [K14007]
- ERLEC1 (132531844): endoplasmic reticulum lectin 1 [K14008]
- BCAP31 (132513899): B-cell receptor-associated protein 31 [K14009]
- TRAM1 (132508104): translocating chain-associated membrane protein 1 [K14010]
- TRAM1L1 (132519476): translocating chain-associated membrane protein 1 [K14010]
- UBXN6 (132517738): UBX domain-containing protein 6 [K14011]
- NSFL1C (132504899): UBX domain-containing protein 1 [K14012]
- SVIP (132525214): small VCP/p97-interacting protein [K14014]
- NPLOC4 (132511642): nuclear protein localization protein 4 [K14015]
- UFD1 (132504426): ubiquitin fusion degradation protein 1 [K14016]
- PLAA (132523699): phospholipase A-2-activating protein [K14018]
- PPP1R15A (132509929): (RefSeq) protein phosphatase 1 regulatory subunit 15A [K14019]
- WFS1 (132519676): wolfamin [K14020]
- BAK1 (132527247): Bcl-2 homologous antagonist/killer [K14021]
- SELENOS (132523778): selenoprotein S [K14025]
- SEL1L2 (132505382): SEL1 protein [K14026]
- SEL1L (132506605): SEL1 protein [K14026]
- HERPUD1 (132509273): homocysteine-responsive endoplasmic reticulum-resident ubiquitin-like domain member 1 protein [K14027]
- TUSC3 (132512697): dolichyl-diphosphooligosaccharide---protein glycosyltransferase subunit MAGT1/TUSC3 [K19478]
- MAGT1 (132513662): dolichyl-diphosphooligosaccharide---protein glycosyltransferase subunit MAGT1/TUSC3 [K19478]
- MAN1B1 (132523194): endoplasmic reticulum Man9GlcNAc2 1,2-alpha-mannosidase [K23741; EC 3.2.1.209]
- UBXN4 (132522402): UBX domain-containing protein 1/4 [K24348]
- UBXN1 (132525721): UBX domain-containing protein 1/4 [K24348]
- 132524145: UBX domain-containing protein 2A [K24349]
- UBXN2A (132531358): UBX domain-containing protein 2A [K24349]
- UBXN8 (132512767): UBX domain-containing protein 8 [K24351]
- OSTC (132519453): oligosaccharyltransferase complex subunit OSTC [K26501]
- 132522053: oligosaccharyltransferase complex subunit OSTC [K26501]
- 132514666: transmembrane protein 258 [K26502]
- TMEM258 (132525746): transmembrane protein 258 [K26502]
- KRTCAP2 (132515934): dolichyl-diphosphooligosaccharide--protein glycosyltransferase subunit KCP2 [K28202]
